Ccdc180
Organism: Mus musculus (translated from human by orthology)
Evidence: text mining, prediction, high-throughput screens or automatic expansion of pathway diagrams; not curated as such by hand
Identifier: J3QNE4

Text-mined or predicted regulation:
1. Transcription factors without a cited paper, each regulates transcription of Ccdc180: Cebpa, Ctcf, E2f1, Ets1, Fos, Foxa1, Foxp1, Hnf4a, Stat1, Tfap2c [PAZAR, DoRothEA confidence D]; Egr1 [JASPAR, PAZAR, DoRothEA confidence C]